Gluconeogenesis in Acidovorax soli

Class: Carbohydrate biosynthesis. Proteins placed by automatic annotation (unreviewed entries).

Member: phosphoenolpyruvate carboxykinase (GTP) (EC 4.1.1.32). Genes: pckG (SAMN05421875_104132, A0A1H3XTQ5), pckG (HNP48_000281, A0A7X0P9P9)
  oxaloacetate + GTP = phosphoenolpyruvate + GDP + CO2 [RHEA:10388]
Member: pyruvate, water dikinase (EC 2.7.9.2). Genes: SAMN05421875_10318 (A0A1H3WQQ9), HNP48_003175 (A0A7X0PER5)
  pyruvate + ATP + H2O = phosphoenolpyruvate + AMP + phosphate + 2 H(+) [RHEA:11364]
Member: glucose-6-phosphate isomerase (EC 5.3.1.9). Genes: pgi (SAMN05421875_13217, A0A1H4E8I4), pgi (HNP48_003700, A0A7X0PFJ2)
  alpha-D-glucose 6-phosphate = beta-D-fructose 6-phosphate [RHEA:11816]
Member: triose-phosphate isomerase (EC 5.3.1.1). Genes: tpiA (SAMN05421875_103106, A0A1H3WWV8), tpiA (HNP48_003042, A0A7X0U9U2)
  D-glyceraldehyde 3-phosphate = dihydroxyacetone phosphate [RHEA:18585]
